Bacterial cellulose biosynthesis in Acetobacter syzygii

Class: Glycan metabolism. Proteins placed by automatic annotation (unreviewed entries).

Member: cellulose synthase (UDP-forming) (EC 2.4.1.12). Genes: B9K05_01775 (A0A270BXL7), B9K05_01825 (A0A270BXM7)
  [(1->4)-beta-D-glucosyl](n) + UDP-alpha-D-glucose = [(1->4)-beta-D-glucosyl](n+1) + UDP + H(+) [RHEA:19929]
Other members. Genes: B9K05_01820 (A0A270BWI8), B9K05_01785 (A0A270BWL9), B9K05_01800 (A0A270BZA5)
